Glycosylphosphatidylinositol-anchor biosynthesis in Anopheles coluzzii

Class: Glycolipid biosynthesis. Proteins placed by automatic annotation (unreviewed entries).

Other members. Genes: ACON002933 (A0A6E8V316), ACON003222 (A0A6E8V659), ACON001339 (A0A6E8V9T3), ACON001955 (A0A6E8VAY9), ACON003404 (A0A6E8VGG9), ACON004301 (A0A6E8VIN0), ACON004958 (A0A6E8VKT0), ACON004816 (A0A6E8VKZ8), ACON005923 (A0A6E8VPN8), ACON006269 (A0A6E8VQR1), ACON008074 (A0A6E8VVZ2), ACON008930 (A0A6E8VWH0), ACON009280 (A0A6E8VXH5), ACON011274 (A0A6E8W4L9), ACON028121 (A0A6E8W9L3)
